676760932 targets
Sisymbrium irio, PlantRegMap

Method: promoter scan with the factor's binding motif, no further support

Genes with the motif in their promoter (333):
676780320, 676756472, 676775550, 676734412, 676703096, 676714606, 676696056, 676757160, 676756318, 676709802, 676790624, 676702330, 676721832, 676777902, 676750796, 676755802, 676783248, 676793854, 676763460, 676775954, 676713468, 676791066, 676775610, 676775458, 676767080,
676761026, 676781056, 676754348, 676779484, 676772576, 676783980, 676787184, 676708604, 676737000, 676738702, 676752392, 676741452, 676739344, 676718894, 676768208, 676742500, 676786828, 676766972, 676696434, 676716608, 676758950, 676722386, 676702708, 676705594, 676770040,
676790612, 676731970, 676794710, 676770370, 676702576, 676759100, 676745324, 676701088, 676769908, 676742576, 676724032, 676750430, 676767424, 676703742, 676729578, 676715442, 676713326, 676792078, 676777724, 676729894, 676778178, 676786012, 676725296, 676791192, 676790732,
676724918, 676751472, 676765990, 676783026, 676718906, 676713480, 676696062, 676761368, 676705558, 676781634, 676735306, 676783240, 676744384, 676775608, 676698608, 676703914, 676734392, 676783618, 676757000, 676749844, 676731912, 676733780, 676747498, 676790976, 676777328,
676705246, 676699578, 676763802, 676707032, 676777352, 676705652, 676793706, 676747424, 676732002, 676738582, 676705938, 676711408, 676707152, 676716320, 676717010, 676700102, 676715204, 676698532, 676757522, 676704080, 676740820, 676712814, 676713592, 676720248, 676717302,
676709760, 676782002, 676706172, 676716324, 676703318, 676765672, 676731986, 676707146, 676774912, 676792342, 676783620, 676734422, 676700824, 676720156, 676714012, 676754212, 676752276, 676733848, 676792038, 676706702, 676709406, 676706650, 676704882, 676727394, 676738524,
676752204, 676743252, 676719440, 676775052, 676736334, 676757826, 676790720, 676751478, 676760744, 676722738, 676733040, 676752374, 676782798, 676740310, 676772380, 676695832, 676699554, 676745390, 676724008, 676697246, 676766000, 676742040, 676777954, 676706878, 676748444,
676697742, 676744144, 676726486, 676759864, 676789752, 676762866, 676758600, 676793370, 676783338, 676767884, 676737604, 676731864, 676727078, 676704444, 676703428, 676781290, 676766876, 676773528, 676757002, 676764256, 676788820, 676723212, 676767970, 676760742, 676792236,
676702906, 676752772, 676778604, 676718920, 676743942, 676753804, 676768274, 676740316, 676752206, 676711268, 676749222, 676761268, 676745792, 676702782, 676735360, 676756330, 676710342, 676772668, 676733446, 676727560, 676698136, 676723022, 676776300, 676743250, 676696738,
676793002, 676715396, 676764140, 676788362, 676774226, 676773338, 676769060, 676741482, 676768170, 676786816, 676700152, 676719728, 676758588, 676756674, 676748104, 676696196, 676738704, 676768716, 676792832, 676791114, 676698250, 676702328, 676702558, 676703766, 676701150,
676770796, 676775496, 676792278, 676753056, 676793708, 676744546, 676770522, 676791312, 676728188, 676772388, 676702474, 676782556, 676758334, 676758194, 676789318, 676710160, 676700640, 676736038, 676759668, 676697930, 676748058, 676775956, 676740068, 676748934, 676701060,
676779244, 676701026, 676710220, 676750930, 676722852, 676714946, 676779162, 676723020, 676760632, 676730308, 676742758, 676744802, 676701356, 676716782, 676723894, 676740380, 676784056, 676785228, 676746322, 676702032, 676722276, 676697696, 676756542, 676774706, 676696784,
676744970, 676757272, 676734410, 676695158, 676776960, 676726380, 676788422, 676772114, 676733726, 676784580, 676723490, 676717038, 676763150, 676752868, 676746296, 676705048, 676722806, 676770998, 676727836, 676752418, 676699218, 676737606, 676777156, 676708732, 676713362,
676695704, 676745310, 676790076, 676703042, 676753160, 676765720, 676785146, 676758830
